A KEGG organism pathway
Organism: Aquaspirillum sp. LM1 (Prokaryotes > Bacteria > Betaproteobacteria > Aquaspirillum)
The steps and any description are KEGG's general ones. This genome's genes are matched to them by orthology.
Only part of this genome's gene assignments is listed here.

Reactions
- L-Aspartate => 4-Phospho-L-aspartate. ATP + L-Aspartate <=> ADP + 4-Phospho-L-aspartate (R00480, EC 2.7.2.4). Catalysed by aspartate kinase: BXU06_02760.
- Sulfate => Adenylyl sulfate. ATP + Sulfate <=> Diphosphate + Adenylyl sulfate (R00529, EC 2.7.7.4). Catalysed by sulfate adenylyltransferase subunit 1: BXU06_08475; sulfate adenylyltransferase subunit 2: BXU06_08470.
- Pyruvate + L-Aspartate 4-semialdehyde => (2S,4S)-4-Hydroxy-2,3,4,5-tetrahydrodipicolinate. L-Aspartate 4-semialdehyde + Pyruvate <=> (2S,4S)-4-Hydroxy-2,3,4,5-tetrahydrodipicolinate + H2O (R10147, EC 4.3.3.7). Catalysed by 4-hydroxy-tetrahydrodipicolinate synthase: BXU06_10540, BXU06_14315.
- (2S,4S)-4-Hydroxy-2,3,4,5-tetrahydrodipicolinate => 2,3,4,5-Tetrahydrodipicolinate. 2,3,4,5-Tetrahydrodipicolinate + NAD+ + H2O <=> (2S,4S)-4-Hydroxy-2,3,4,5-tetrahydrodipicolinate + NADH + H+ (R04198, EC 1.17.1.8). Catalysed by 4-hydroxy-tetrahydrodipicolinate reductase: BXU06_10510.
- (2S,4S)-4-Hydroxy-2,3,4,5-tetrahydrodipicolinate => 2,3,4,5-Tetrahydrodipicolinate. 2,3,4,5-Tetrahydrodipicolinate + NADP+ + H2O <=> (2S,4S)-4-Hydroxy-2,3,4,5-tetrahydrodipicolinate + NADPH + H+ (R04199, EC 1.17.1.8). Catalysed by 4-hydroxy-tetrahydrodipicolinate reductase: BXU06_10510.
- (S)-4-Hydroxymandelate => 4-Hydroxyphenylglyoxylate. (S)-4-Hydroxymandelate + Oxygen <=> 4-Hydroxyphenylglyoxylate + Hydrogen peroxide (R06633, EC 1.1.3.46). Catalysed by 4-hydroxymandelate oxidase: BXU06_07955.

Other genes on the map
- BXU06_05230: aspartate-semialdehyde dehydrogenase [K00133; EC 1.2.1.11]

This pathway is Monobactam biosynthesis - Aquaspirillum sp. LM1.
KEGG pathway aql00261
Class: Metabolism > Biosynthesis of other secondary metabolites

Monobactams are beta-lactam antibiotics containing a monocyclic beta-lactam nucleus, which is structurally different from penicillin and cephalosporin core structures with another fused ring. This diagram shows biosynthesis of nocardicin A, a naturally occurring monobactam, via the pentapeptide formed by condensation of L-4-hydroxyphenylglycine (L-pHPG), L-arginine and L-serine. Other naturally occurring monobactams are also shown but the biosynthetic pathway is not yet fully characterized. Sulfazecin and other 3-aminomonobactamic acid derivatives are derived from serine or threonine, and tabtoxinine-beta-lactam is a phytotoxin. Aztreonam, a synthetic monobactam originally isolated as SQ 26,180 from Chromobacterium violaceum, is the first clinically used monobactam.
